Butanoate metabolism in Desnuesiella massiliensis mt10
Subsystem of EMBL GEMs Desnuesiella massiliensis mt10, a genome-scale metabolic model of Desnuesiella massiliensis mt10. It holds 5 reactions and 7 genes.
The model file names no subsystems; reactions are grouped by the subsystem or pathway that their identifiers have in BiGG, VMH, KEGG or MetaCyc, so a group may be only a fragment of its pathway.

reaction | equation | compartment | EC | gene rule | PMID
R R  butanediol dehydrogenase | NAD+ + R R 2 3 Butanediol <=> H+ + NADH + R Acetoin | cytosol | 1.1.1.4 | WP_055666724.1 | -
Acetoin dehydrogenase | NAD+ + R Acetoin => H+ + NADH + Diacetyl | cytosol | 1.1.1.303 | WP_055669795.1 | -
Butyrate kinase | ATP + Butyrate (n-C4:0) => ADP + Butanoyl phosphate | cytosol | 2.7.2.7 | WP_055668805.1 or WP_055668807.1 | -
Phosphate butyryltransferase | Butanoyl-CoA + Phosphate <=> CoA + Butanoyl phosphate | cytosol | 2.3.1.19 | WP_055668806.1 | -
HCO3 equilibration reaction | CO2 + H2O <=> H+ + Bicarbonate | cytosol | 4.2.1.1 | WP_055665941.1 or WP_055666387.1 (can also be spontaneous) | -

Genes: WP_055669795.1, WP_055666724.1, WP_055668805.1, WP_055668807.1, WP_055665941.1, WP_055666387.1, WP_055668806.1